Organism: Nothocercus nigrocapillus. Proteins placed by automatic annotation (unreviewed entries).

Sub-pathway: glutaryl-CoA from L-lysine
Step 1 of 6: saccharopine dehydrogenase (NAD(+), L-glutamate-forming) (EC 1.5.1.9); saccharopine dehydrogenase (NADP(+), L-lysine-forming) (EC 1.5.1.8). Genes: Aass (NOTNIG_R08123, A0A851T5I8)
  L-saccharopine + NAD(+) + H2O = (S)-2-amino-6-oxohexanoate + L-glutamate + NADH + H(+) [RHEA:24520]
  L-saccharopine + NADP(+) + H2O = L-lysine + 2-oxoglutarate + NADPH + H(+) [RHEA:19373]

Not placed at a step:
Other members. Genes: Dlst (NOTNIG_R07196, A0A851SJL1)

Pathway: L-lysine degradation via saccharopine pathway (amino-acid degradation) in Nothocercus nigrocapillus.
